Organism: Methanobacterium lacus AL-21, genome GCF_000191585.1 (Euryarchaeota); 10 of 16 orthologous groups of one pathway present.

- GltA, Citrate synthase (COG0372; EC 2.3.3.16): METBO_RS02185 (WP_013644033.1, 273 aa), METBO_RS02425 (WP_013644079.1, 259 aa)
- LeuB, Isocitrate dehydrogenase (COG0473; EC 1.1.1.42): METBO_RS00860 (WP_144017501.1, 329 aa), METBO_RS02965 (WP_013644183.1, 329 aa)
- SucD, Succinyl-CoA synthetase, alpha subunit (COG0074; EC 6.2.1.5): METBO_RS03200 (WP_013644230.1, 286 aa)
- SucC, Succinyl-CoA synthetase, beta subunit (COG0045; EC 6.2.1.5): METBO_RS11910 (WP_013645969.1, 368 aa)
- SdhA, Succinate dehydrogenase, flavoprotein subunit (COG1053; EC 1.3.5.1): METBO_RS00210 (WP_013643647.1, 558 aa), METBO_RS10450 (WP_013645683.1, 596 aa)
- SdhB/FrdB, Succinate dehydrogenase, Fe-S protein subunit (COG0479; EC 1.3.5.1): METBO_RS03380 (WP_013644266.1, 498 aa), METBO_RS10445 (WP_013645682.1, 257 aa)
- TtdA, Fumarate hydratase class I, N-terminal domain (COG1951; EC 4.2.1.2): METBO_RS02180 (WP_013644032.1, 285 aa), METBO_RS02465 (WP_013644087.1, 282 aa)
- FumA, Fumarate hydratase class I, C-terminal domain (COG1838; EC 4.2.1.2): METBO_RS01950 (WP_013643985.1, 167 aa), METBO_RS03785 (WP_013644346.1, 182 aa)
- Mdh, Malate dehydrogenase (COG0039; EC 1.1.1.37): METBO_RS02955 (WP_013644181.1, 315 aa)
- AllD, Malate dehydrogenase (COG2055; EC 1.1.1.37): METBO_RS01645 (WP_013643923.1, 343 aa)
Not found in this genome: AcnA (COG1048), AcnB (COG1049), Icd (COG0538), IcdM (COG2838), SucA (COG0567), FumC (COG0114)

Pathway or system: TCA cycle.
